Organism: Homo sapiens
Evidence: text mining, prediction, high-throughput screens or automatic expansion of pathway diagrams; not curated as such by hand

Text-mined or predicted regulation:
- Transcription factors without a cited paper, each regulates transcription of [this gene product]: CEBPA, CTCF, ETS1, FOXA1, HNF4A, MITF, STAT1 [PAZAR, DoRothEA confidence D]; E2F4 [ARACNe-GTEx, PAZAR, DoRothEA confidence D]; EGR1 [ENCODE-proximal, PAZAR, DoRothEA confidence D]

Target: GNL3
Identifier: Q9BVP2
Protein name: Guanine nucleotide-binding protein-like 3